One subsystem of AGORA2 Aerococcus viridans LL1, a genome-scale metabolic model of Aerococcus viridans LL1, version 2.01: 17 reactions and 11 genes.

1. acetyl-CoA C-acyltransferase (butanoyl-CoA) (r), EC 2.3.1.16
   Acetyl-CoA + Butanoyl-CoA <-> 3-Oxohexanoyl-CoA + CoA  (cytosol)
   Genes: (Y15_RS0104030 or Y15_RS0108980) or (Y15_RS0108980 or WP_016897106.1 or WP_016898005.1 or Y15_RS0104030)

2. acetyl-CoA C-acyltransferase (hexanoyl-CoA) (r), EC 2.3.1.16
   Acetyl-CoA + Hexanoyl-CoA (n-C6:0CoA) <-> 3-Oxooctanoyl-CoA + CoA  (cytosol)
   Genes: Y15_RS0108980 or Y15_RS0104030

3. acetyl-CoA C-acyltransferase (octanoyl-CoA) (r), EC 2.3.1.16
   Acetyl-CoA + Octanoyl-CoA (n-C8:0CoA) <-> 3-Oxodecanoyl-CoA + CoA  (cytosol)
   Genes: Y15_RS0104030 or Y15_RS0108980

4. acetyl-CoA C-acyltransferase (decanoyl-CoA) (r), EC 2.3.1.16
   Acetyl-CoA + Decanoyl-CoA (n-C10:0CoA) <-> 3-Oxododecanoyl-CoA + CoA  (cytosol)
   Genes: Y15_RS0108980 or Y15_RS0104030

5. acetyl-CoA C-acyltransferase (dodecanoyl-CoA) (r), EC 2.3.1.16
   Acetyl-CoA + Dodecanoyl-CoA (n-C12:0CoA) <-> 3-Oxotetradecanoyl-CoA + CoA  (cytosol)
   Genes: Y15_RS0108980 or Y15_RS0104030

6. acetyl-CoA C-acyltransferase (tetradecanoyl-CoA) (r), EC 2.3.1.16
   Acetyl-CoA + Tetradecanoyl-CoA (n-C14:0CoA) <-> 3-oxopalmitoyl-CoA(4-) + CoA  (cytosol)
   Genes: Y15_RS0108980 or Y15_RS0104030

7. O-Acylcarnitine acylhydrolase
   H2O + O-Acylcarnitine <-> R total + L-Carnitine + H+  (cytosol)
   Genes: Y15_RS0103810

8. Acylcoa Hydrolase, Cis, Cis-11, 14-Eicosadienoyl Coenzyme A
   cis,cis-11,14-eicosadienoyl-CoA + H2O -> CoA + Cis,Cis-11,14-Eicosadienoic Acid + H+  (cytosol)
   Genes: WP_016897938.1 or Y15_RS0108575

9. (13Z,16Z)-Docosadi-13,16-enoyl-CoA hydrolase
   (13Z,16Z)-Docosadi-13,16-enoyl-CoA + H2O <-> CoA + 13,16-Docosadienoic acid + 2 H+  (cytosol)
   Genes: Y15_RS0108575 or WP_016897938.1

10. fatty-acyl-ACP hydrolase, EC 3.1.2.21
   H2O + Octanoyl-ACP (n-C8:0ACP) -> acyl carrier protein + H+ + octanoate (n-C8:0)  (cytosol)
   Genes: Y15_RS0108575 or WP_016897938.1

11. Acetyl Coenzyme A Acp Transacylase, EC 2.3.1.38
   acyl carrier protein + Acetyl-CoA <-> Acetyl-ACP + CoA  (cytosol)
   Genes: Y15_RS0105745 and unknown gene

12. fatty-acyl-ACP hydrolase
   Decanoyl-ACP (n-C10:0ACP) + H2O <-> acyl carrier protein + caprate + H+  (cytosol)
   Genes: WP_016897938.1 or Y15_RS0108575

13. Palmitoyl Coenzyme A Hydrolase, EC 3.1.2.2
   clupanodonyl CoA + H2O -> clupanodonic acid + CoA + H+  (cytosol)
   Genes: Y15_RS0108575 or WP_016897938.1

14. Palmitoyl Coenzyme A Hydrolase, EC 3.1.2.2
   11Z,14Z,17Z-Eicosatrienoyl Coenzyme A + H2O -> 11,14,17-Eicosatrienoic acid + CoA + H+  (cytosol)
   Genes: WP_016897938.1 or Y15_RS0108575

15. Palmitoyl Coenzyme A Hydrolase, EC 3.1.2.2
   adrenyl coenzyme A + H2O -> adrenic acid + CoA + H+  (cytosol)
   Genes: Y15_RS0108575 or WP_016897938.1

16. Palmitoyl-CoA:retinol O-acyltransferase
   O2 + Palmitoyl-CoA (n-C16:0CoA) + All-trans-Retinol -> Retinyl Palmitate + CoA + H2O  (cytosol)
   Genes: Y15_RS0103035 or WP_016896916.1

17. (5-Glutamyl)-Peptide:Amino-Acid 5-Glutamyltransferase Arachidonic Acid Metabolism, EC 3.4.19.14
   H2O + leukotriene C4(2-) <-> L-glutamate + Leukotriene D4  (cytosol)
   Genes: WP_016898054.1

Subsystem: Fatty acid oxidation